UDP-N-acetyl-alpha-D-glucosamine biosynthesis in Vibrio maritimus

Class: Nucleotide-sugar biosynthesis. Proteins placed by automatic annotation (unreviewed entries).

Sub-pathway: UDP-N-acetyl-alpha-D-glucosamine from N-acetyl-alpha-D-glucosamine 1-phosphate
Step 1 of 1: UDP-N-acetylglucosamine diphosphorylase (EC 2.7.7.23); glucosamine-1-phosphate N-acetyltransferase (EC 2.3.1.157). Genes: glmU (JCM19235_3325, A0A090S8K6)
  N-acetyl-alpha-D-glucosamine 1-phosphate + UTP + H(+) = UDP-N-acetyl-alpha-D-glucosamine + diphosphate [RHEA:13509]
  alpha-D-glucosamine 1-phosphate + acetyl-CoA = N-acetyl-alpha-D-glucosamine 1-phosphate + CoA + H(+) [RHEA:13725]
